Organism: Azohydromonas caseinilytica. Proteins placed by automatic annotation (unreviewed entries).

Member: molybdopterin synthase (EC 2.8.1.12). Genes: moaE (HHL10_10235, A0A848F839)
  2 [molybdopterin-synthase sulfur-carrier protein]-C-terminal-Gly-aminoethanethioate + cyclic pyranopterin phosphate + H2O = molybdopterin + 2 [molybdopterin-synthase sulfur-carrier protein]-C-terminal Gly-Gly + 2 H(+) [RHEA:26333]
Member: molybdopterin adenylyltransferase (EC 2.7.7.75). Genes: mog (HHL10_06670, A0A848F7Y6)
  molybdopterin + ATP + H(+) = adenylyl-molybdopterin + diphosphate [RHEA:31331]
Member: molybdopterin molybdotransferase (EC 2.10.1.1). Genes: HHL10_10255 (A0A848F7M3), HHL10_10345 (A0A848FAZ7)
  adenylyl-molybdopterin + molybdate = Mo-molybdopterin + AMP + H(+) [RHEA:35047]
Member: GTP 3',8-cyclase (EC 4.1.99.22). Genes: moaA (HHL10_10330, A0A848F5N6)
  GTP + AH2 + S-adenosyl-L-methionine = (8S)-3',8-cyclo-7,8-dihydroguanosine 5'-triphosphate + 5'-deoxyadenosine + L-methionine + A + H(+) [RHEA:49576]
Member: cyclic pyranopterin monophosphate synthase (EC 4.6.1.17). Genes: moaC (HHL10_15165, A0A848FDT9)
  (8S)-3',8-cyclo-7,8-dihydroguanosine 5'-triphosphate = cyclic pyranopterin phosphate + diphosphate [RHEA:49580]

Pathway: molybdopterin biosynthesis (cofactor biosynthesis) in Azohydromonas caseinilytica.
